Regulon: Pp3c13_1060 targets
Species: Physcomitrella patens
Database: PlantRegMap
Method: promoter scan with the factor's binding motif, no further support

Genes with the motif in their promoter (329):
Pp3c3_35390, Pp3c7_21150, Pp3c26_14140, Pp3c9_17929, Pp3c25_12960, Pp3c22_5950, Pp3c21_10250, Pp3c13_14970, Pp3c9_12170, Pp3c13_11800, Pp3c4_2961, Pp3c14_8750, Pp3c18_16260, Pp3c24_6190, Pp3c6_690, Pp3c16_13490, Pp3c15_11120, Pp3c12_8210, Pp3c5_3360, Pp3c1_14030, Pp3c5_10550, Pp3c7_5340, Pp3c11_20970, Pp3c10_21490, Pp3c2_20840,
Pp3c22_3520, Pp3c14_16610, Pp3c11_8780, Pp3c7_2490, Pp3c10_20240, Pp3c5_6600, Pp3c21_5481, Pp3c1_8400, Pp3c9_680, Pp3c9_13020, Pp3c1_32030, Pp3c3_19905, Pp3c8_10070, Pp3c2_27990, Pp3c1_24840, Pp3c14_18710, Pp3c21_210, Pp3c8_22080, Pp3c20_13310, Pp3c8_5770, Pp3c4_150, Pp3c22_810, Pp3c2_11009, Pp3c16_10278, Pp3c11_12080,
Pp3c22_300, Pp3c18_1730, Pp3c8_13040, Pp3c2_24320, Pp3c5_24760, Pp3c17_20500, Pp3c17_20640, Pp3c3_34441, Pp3c3_18360, Pp3c2_29600, Pp3c22_3916, Pp3c17_7360, Pp3c6_7400, Pp3c5_10210, Pp3c6_20760, Pp3c19_970, Pp3c24_8270, Pp3c17_15260, Pp3c1_6280, Pp3c17_17050, Pp3c17_9270, Pp3c7_6260, Pp3c14_4340, Pp3c4_21105, Pp3c7_23800,
Pp3c3_5070, Pp3c10_24220, Pp3c21_6800, Pp3c26_4840, Pp3c10_5690, Pp3c23_4110, Pp3c7_24280, Pp3c9_22950, Pp3c1_25150, Pp3c3_11360, Pp3c22_820, Pp3c3_35660, Pp3c7_19180, Pp3c8_20352, Pp3c6_15850, Pp3c15_18050, Pp3c26_10110, Pp3c10_190, Pp3c6_16010, Pp3c21_14040, Pp3c7_3010, Pp3c9_18850, Pp3c6_9520, Pp3c8_9570, Pp3c19_4103,
Pp3c14_5830, Pp3c1_41270, Pp3c8_18800, Pp3c26_11580, Pp3c14_3370, Pp3c10_6430, Pp3c9_3371, Pp3c5_6610, Pp3c4_12600, Pp3c2_9650, Pp3c2_34770, HFO, Pp3c25_14360, Pp3c8_11400, Pp3c2_26790, Pp3c13_15520, Pp3c4_20340, Pp3c15_15080, Pp3c9_4509, Pp3c19_6130, Pp3c13_2710, Pp3c14_19400, Pp3c10_15140, Pp3c13_14250, Pp3c7_4610,
Pp3s92_100, Pp3c24_12910, Pp3c18_11030, Pp3c4_2960, Pp3c2_5771, Pp3c14_15200, Pp3c21_14560, Pp3c23_1740, Pp3c18_8290, Pp3c12_19360, Pp3c19_974, Pp3c4_24670, Pp3c11_23040, Pp3c22_23050, Pp3c23_18110, Pp3c13_21860, Pp3c15_15710, Pp3c15_14410, Pp3c8_16130, Pp3c10_2540, Pp3c1_36570, Pp3c20_15710, Pp3c3_35700, Pp3c9_11530, Pp3c4_4600,
Pp3c21_5770, Pp3c5_13270, Pp3c1_33670, Pp3c15_4200, Pp3c7_4120, Pp3c14_5150, Pp3c23_21390, Pp3c17_13850, Pp3c1_21950, Pp3c10_5570, Pp3c1_32120, Pp3c13_19440, Pp3c1_12703, Pp3c15_7460, Pp3c11_9000, Pp3c12_9180, Pp3c19_3730, Pp3c4_4450, Pp3c4_11930, Pp3c5_3350, Pp3c24_18570, Pp3c16_2530, Pp3c25_2820, Pp3c22_21870, Pp3c13_11510,
Pp3c20_5160, Pp3c5_20330, Pp3c13_15790, Pp3c11_15220, Pp3c4_9300, Pp3c21_19669, Pp3c23_11080, Pp3c10_4990, Pp3c14_24190, Pp3c3_37190, Pp3c4_6270, Pp3c7_13580, Pp3c3_31400, Pp3c5_3499, Pp3c17_18300, Pp3c14_6070, Pp3c11_22349, Pp3c4_19825, Pp3c3_25490, Pp3c11_17611, Pp3c18_18991, Pp3c1_7090, Pp3c21_4200, Pp3c3_14850, Pp3c17_4940,
Pp3c2_1290, Pp3s34_30, Pp3c24_13701, Pp3c7_3040, Pp3c10_3450, Pp3c19_4100, Pp3c2_13799, Pp3c14_6730, Pp3c9_3350, Pp3c2_6730, Pp3c12_2930, Pp3c11_26150, Pp3c4_7890, Pp3c18_16820, Pp3c15_11480, Pp3c14_4351, Pp3c2_16660, Pp3c15_21040, Pp3c2_26900, Pp3s30_250, Pp3c3_10760, Pp3c19_13129, Pp3c11_23047, Pp3c21_3750, Pp3s196_30,
Pp3c3_9200, Pp3c21_12250, Pp3c1_30428, Pp3c1_26980, Pp3c14_970, Pp3c10_24230, Pp3c11_17220, Pp3c11_2540, Pp3c1_7091, Pp3c7_18500, Pp3c17_21660, Pp3c25_15320, Pp3c25_12580, Pp3c1_33150, Pp3c2_19600, Pp3c8_19570, Pp3c9_8950, Pp3c18_16750, Pp3c9_20640, Pp3c7_14130, Pp3c24_18220, Pp3c23_419, Pp3c14_14930, Pp3c10_16720, Pp3c25_6950,
Pp3c13_7530, Pp3c1_8430, Pp3c2_3180, Pp3c23_21090, Pp3c6_28730, Pp3c3_26770, Pp3c4_14420, Pp3c3_34440, Pp3c16_2540, Pp3c14_8620, Pp3c1_12700, Pp3c7_12750, Pp3c8_16140, Pp3c27_1350, Pp3s34_40, Pp3c9_2780, Pp3c20_19146, Pp3c5_7920, Pp3c15_10030, Pp3c19_7220, Pp3c3_25515, Pp3c7_2610, Pp3c2_7596, Pp3c5_22940, Pp3c8_17240,
Pp3c18_12420, Pp3c6_610, Pp3c6_15640, Pp3c6_18200, Pp3c27_8050, Pp3c20_8790, Pp3c18_13990, Pp3c6_26190, Pp3c4_20180, Pp3c2_27940, Pp3c10_13010, Pp3c21_19690, Pp3c11_21340, Pp3c22_301, Pp3c8_16740, Pp3c7_110, Pp3c20_16110, Pp3c1_16250, Pp3c2_26770, Pp3c11_3320, Pp3c23_10780, Pp3c18_13130, Pp3c2_3070, Pp3c12_21929, Pp3c9_5910,
Pp3c6_11400, Pp3c24_16720, Pp3c4_10620, Pp3c19_810, Pp3c3_2650, Pp3c5_8900, Pp3c10_23170, Pp3c10_15958, Pp3c8_1960, Pp3c10_7420, Pp3c11_23670, Pp3c22_17070, Pp3c25_11320, Pp3c11_11920, Pp3c16_23400, Pp3c21_9620, Pp3c10_5720, Pp3c14_960, Pp3c14_21289, Pp3c15_3000, Pp3c8_17230, Pp3c24_15380, Pp3c1_1710, Pp3c14_14670, Pp3c17_9440,
Pp3c22_13920, Pp3c9_21820, Pp3c3_31340, Pp3c4_4830
